# Multi-process regulation > RAM (Regulation of Ace2 and Morphogenesis) signalling > protein kinase component (NDR)

Organism: Eragrostis curvula
Source: MapMan bin assignment (PLAZA 5.0)

Genes assigned to this bin (7):
EJB05_00423, EJB05_22015, EJB05_31087, EJB05_31091, EJB05_33150, EJB05_36858, EJB05_52281

Identifier: 27.12.1
Parent bin: Multi-process regulation > RAM (Regulation of Ace2 and Morphogenesis) signalling
